MapMan bin: Lipid metabolism > glycerolipid metabolism > phosphatidylcholine biosynthesis > aminoalcohol phosphotransferase
Species: Solanum lycopersicum
Database: MapMan bin assignment (MapMan store resource 539)
Identifier: 5.2.5.4
Parent bin: Lipid metabolism > glycerolipid metabolism > phosphatidylcholine biosynthesis

Genes assigned to this bin (1):
- Solyc05g010440
